Lipoprotein biosynthesis (diacylglyceryl transfer) in Corynebacterium sanguinis

Class: Protein modification. Proteins placed by automatic annotation (unreviewed entries).

Member: phosphatidylglycerol--prolipoprotein diacylglyceryl transferase (EC 2.5.1.145). Genes: lgt (H0H28_02940, A0A6I7R9M3)
  L-cysteinyl-[prolipoprotein] + a 1,2-diacyl-sn-glycero-3-phospho-(1'-sn-glycerol) = an S-1,2-diacyl-sn-glyceryl-L-cysteinyl-[prolipoprotein] + sn-glycerol 1-phosphate + H(+) [RHEA:56712]
